A KEGG organism pathway
Organism: Mycoplasma seminis (Prokaryotes > Bacteria > Mycoplasmatota > Mycoplasma)
Derived from the reference map by orthology, which does not show that the pathway is active here.

Reaction sequence 1 (genes listed for only part of it)
Step 1: Tetrahydrofolate <=> 5,10-Methylenetetrahydrofolate. 5,10-Methylenetetrahydrofolate + Glycine + H2O <=> Tetrahydrofolate + L-Serine (R00945, EC 2.1.2.1). Catalysed by glycine hydroxymethyltransferase: glyA (Q8852_01985).
Step 2: 5,10-Methylenetetrahydrofolate <=> 5,10-Methenyltetrahydrofolate. 5,10-Methylenetetrahydrofolate + NADP+ <=> 5,10-Methenyltetrahydrofolate + NADPH (R01220, EC 1.5.1.5). Catalysed by methylenetetrahydrofolate dehydrogenase (NADP+) / methenyltetrahydrofolate cyclohydrolase: Q8852_00740.
Step 3: 5,10-Methenyltetrahydrofolate <=> 10-Formyltetrahydrofolate. 5,10-Methenyltetrahydrofolate + H2O <=> 10-Formyltetrahydrofolate + H+ (R01655, EC 3.5.4.9). Catalysed by methylenetetrahydrofolate dehydrogenase (NADP+) / methenyltetrahydrofolate cyclohydrolase: Q8852_00740.
Step 4: 10-Formyltetrahydrofolate <=> Tetrahydrofolate. Reaction R00943. No gene is listed for this step.

Further reactions
* 10-Formyltetrahydrofolate => Tetrahydrofolate. L-Methionyl-tRNA + 10-Formyltetrahydrofolate <=> Tetrahydrofolate + N-Formylmethionyl-tRNA (R03940, EC 2.1.2.9). Catalysed by methionyl-tRNA formyltransferase: fmt (Q8852_02325).

Name of this pathway: One carbon pool by folate - Mycoplasma seminis
KEGG pathway mses00670
Class: Metabolism > Metabolism of cofactors and vitamins
